# Protein homeostasis > autophagy > initiation complex

Organism: Physcomitrium patens
Source: MapMan bin assignment (PLAZA 5.0)

Protein homeostasis > autophagy > initiation complex > kinase component ATG1 (3):
- LOC112296132 (serine/threonine-protein kinase ATG1a)
- LOC112274422 (serine/threonine-protein kinase ATG1c)
- LOC112295440 (serine/threonine-protein kinase ATG1a)

Protein homeostasis > autophagy > initiation complex > accessory component ATG13 (3):
- Pp3c1_24111
- LOC112294368 (autophagy-related protein 13b)
- Pp3c1_24110

Protein homeostasis > autophagy > initiation complex > multifunctional scaffold component ATG11 (2):
LOC112274774, LOC112295874

Protein homeostasis > autophagy > initiation complex > accessory component ATG101 (1):
- LOC112288233 (autophagy-related protein 101)

Identifier: 19.3.1
Parent bin: Protein homeostasis > autophagy
Child terms with annotated genes: Protein homeostasis > autophagy > initiation complex > kinase component ATG1 (3); Protein homeostasis > autophagy > initiation complex > accessory component ATG13 (3); Protein homeostasis > autophagy > initiation complex > multifunctional scaffold component ATG11 (2); Protein homeostasis > autophagy > initiation complex > accessory component ATG101 (1)
